# Protein biosynthesis > organelle machinery > mitochondrial ribosome > large ribosomal subunit proteome > component mtRPL20

Organism: Phyllostachys edulis
Source: MapMan bin assignment (PLAZA 5.0)

Genes assigned to this bin (3):
- PH02Gene24177
- PH02Gene45457
- PH02Gene30856

Identifier: 17.7.1.1.19
Parent bin: Protein biosynthesis > organelle machinery > mitochondrial ribosome > large ribosomal subunit proteome
